A KEGG organism pathway
Organism: Capnocytophaga cynodegmi (Prokaryotes > Bacteria > Bacteroidota > Capnocytophaga)
Genes are placed on KEGG's reference pathway by orthology. The organism may not use every step.

Reactions
* Pyruvate => (S)-2-Acetolactate. (S)-2-Acetolactate + CO2 <=> 2 Pyruvate (R00226, EC 2.2.1.6). Catalysed by acetolactate synthase I/II/III large subunit: ilvB (CGC48_07965); acetolactate synthase I/III small subunit: ilvN (CGC48_07960).
* Itaconate <=> Itaconyl-CoA. ATP + Itaconate + CoA <=> ADP + Orthophosphate + Itaconyl-CoA (R02404, EC 6.2.1.5). Catalysed by succinyl-CoA synthetase alpha subunit: CGC48_01940; succinyl-CoA synthetase beta subunit: CGC48_10280.

Compounds on the reference map, across all species
Pyruvate; Acetyl-CoA; L-Glutamate; 2-Oxoglutarate; Acetate; Glyoxylate; Propanoyl-CoA; 2-Oxobutanoate; cis-Aconitate; Itaconate; Itaconyl-CoA; 4-Methylene-L-glutamate; (R)-Acetoin; (3S)-Citramalyl-CoA; 4-Methylene-L-glutamine; Mesaconate; 2-Methylmaleate; trans-Aconitate; (R)-2-Methylmalate; (S)-2-Methylmalate; 2-Hydroxyglutarate; Propanoyl phosphate; L-threo-3-Methylaspartate; (S)-2-Acetolactate; L-erythro-3-Methylmalyl-CoA; 2-Methylfumaryl-CoA; L-threo-3-Methylmalate; Methyloxaloacetate; D-threo-3-Methylmalate; D-erythro-3-Methylmalate; Parapyruvate; 4-Hydroxy-4-methylglutamate; 4-Methylene-2-oxoglutarate; 4-Methyl-L-glutamate; 2-Hydroxyparaconate

This pathway is C5-Branched dibasic acid metabolism - Capnocytophaga cynodegmi.
KEGG pathway ccyn00660
Class: Metabolism > Carbohydrate metabolism

Related pathways
* Glycolysis / Gluconeogenesis; Citrate cycle (TCA cycle); Alanine, aspartate and glutamate metabolism; Valine, leucine and isoleucine biosynthesis; Pyruvate metabolism; Propanoate metabolism; Nicotinate and nicotinamide metabolism
